Pathway: Valine, leucine and isoleucine degradation - Pogoniulus pusillus (red-fronted tinkerbird)
KEGG pathway ppus00280
Organism: Pogoniulus pusillus (red-fronted tinkerbird) (Eukaryotes > Animals > Birds > other Telluraves)
Derived from the reference map by orthology, which does not show that the pathway is active here.
Only part of this genome's gene assignments is listed here.
Class: Metabolism > Amino acid metabolism

Propanoyl-CoA metabolism, propanoyl-CoA => succinyl-CoA (module M00741, complete in this genome):
1. Propanoyl-CoA => (S)-Methylmalonyl-CoA. ATP + Propanoyl-CoA + HCO3- <=> ADP + Orthophosphate + (S)-Methylmalonyl-CoA (R01859, EC 6.4.1.3). Catalysed by propionyl-CoA carboxylase alpha subunit: PCCA (135175545); propionyl-CoA carboxylase beta subunit: PCCB (135187030).
2. (S)-Methylmalonyl-CoA <=> (R)-Methylmalonyl-CoA. (R)-Methylmalonyl-CoA <=> (S)-Methylmalonyl-CoA (R02765, EC 5.1.99.1). Catalysed by methylmalonyl-CoA/ethylmalonyl-CoA epimerase: MCEE (135182893).
3. (R)-Methylmalonyl-CoA <=> Succinyl-CoA (R00833, EC 5.4.99.2). Catalysed by methylmalonyl-CoA mutase: MMUT (135176645).

Leucine degradation, leucine => acetoacetate + acetyl-CoA (module M00036, partly present):
1. L-Leucine <=> 4-Methyl-2-oxopentanoate. L-Leucine + 2-Oxoglutarate <=> 4-Methyl-2-oxopentanoate + L-Glutamate (R01090, EC 2.6.1.42). Catalysed by branched-chain amino acid aminotransferase: BCAT1 (135182134).
2. 4-Methyl-2-oxopentanoate + Enzyme N6-(lipoyl)lysine => [Dihydrolipoyllysine-residue (2-methylpropanoyl)transferase] S-(3-methylbutanoyl)dihydrolipoyllysine. 4-Methyl-2-oxopentanoate + Thiamin diphosphate <=> 3-Methyl-1-hydroxybutyl-ThPP + CO2 (R07601, EC 1.2.4.4). Catalysed by 2-oxoisovalerate dehydrogenase E1 component subunit beta: BCKDHB (135189203). Then: 3-Methyl-1-hydroxybutyl-ThPP + Enzyme N6-(lipoyl)lysine <=> [Dihydrolipoyllysine-residue (2-methylpropanoyl)transferase] S-(3-methylbutanoyl)dihydrolipoyllysine + Thiamin diphosphate (R07602, EC 1.2.4.4). Catalysed by 2-oxoisovalerate dehydrogenase E1 component subunit beta: BCKDHB.
3. [Dihydrolipoyllysine-residue (2-methylpropanoyl)transferase] S-(3-methylbutanoyl)dihydrolipoyllysine => 3-Methylbutanoyl-CoA + Enzyme N6-(dihydrolipoyl)lysine. 3-Methylbutanoyl-CoA + Enzyme N6-(dihydrolipoyl)lysine <=> CoA + [Dihydrolipoyllysine-residue (2-methylpropanoyl)transferase] S-(3-methylbutanoyl)dihydrolipoyllysine (R04097, EC 2.3.1.168). Catalysed by 2-oxoisovalerate dehydrogenase E2 component (dihydrolipoyl transacylase): DBT (135177286).
4. Enzyme N6-(dihydrolipoyl)lysine => Enzyme N6-(lipoyl)lysine. Enzyme N6-(dihydrolipoyl)lysine + NAD+ <=> Enzyme N6-(lipoyl)lysine + NADH + H+ (R07618, EC 1.8.1.4). Catalysed by dihydrolipoyl dehydrogenase: DLD (135174868).
5. From the product of step 3: 3-Methylbutanoyl-CoA => 3-Methylcrotonyl-CoA. Reaction R04095.
6. 3-Methylcrotonyl-CoA => 3-Methylglutaconyl-CoA. ATP + 3-Methylcrotonyl-CoA + HCO3- <=> ADP + Orthophosphate + 3-Methylglutaconyl-CoA (R04138, EC 6.4.1.4). Catalysed by 3-methylcrotonyl-CoA carboxylase alpha subunit: MCCC1 (135187087); 3-methylcrotonyl-CoA carboxylase beta subunit: MCCC2 (135173384), 135177470.
7. 3-Methylglutaconyl-CoA <=> (S)-3-Hydroxy-3-methylglutaryl-CoA. (S)-3-Hydroxy-3-methylglutaryl-CoA <=> 3-Methylglutaconyl-CoA + H2O (R02085, EC 4.2.1.18). Catalysed by methylglutaconyl-CoA hydratase: AUH (135173190).
8. (S)-3-Hydroxy-3-methylglutaryl-CoA => Acetoacetate. (S)-3-Hydroxy-3-methylglutaryl-CoA <=> Acetyl-CoA + Acetoacetate (R01360, EC 4.1.3.4). Catalysed by hydroxymethylglutaryl-CoA lyase: HMGCLL1 (135177104), HMGCL (135190743).

Further reactions:
* 3-Methyl-2-oxobutanoic acid + Thiamin diphosphate => 2-Methyl-1-hydroxypropyl-ThPP. 3-Methyl-2-oxobutanoic acid + Thiamin diphosphate <=> 2-Methyl-1-hydroxypropyl-ThPP + CO2 (R07599, EC 1.2.4.4). Catalysed by 2-oxoisovalerate dehydrogenase E1 component subunit beta: BCKDHB.
* 2-Methyl-1-hydroxypropyl-ThPP + Enzyme N6-(lipoyl)lysine <=> [Dihydrolipoyllysine-residue (2-methylpropanoyl)transferase] S-(2-methylpropanoyl)dihydrolipoyllysine + Thiamin diphosphate (R07600, EC 1.2.4.4). Catalysed by 2-oxoisovalerate dehydrogenase E1 component subunit beta: BCKDHB.
* (S)-3-Methyl-2-oxopentanoic acid + Thiamin diphosphate => 2-Methyl-1-hydroxybutyl-ThPP. (S)-3-Methyl-2-oxopentanoic acid + Thiamin diphosphate <=> 2-Methyl-1-hydroxybutyl-ThPP + CO2 (R07603, EC 1.2.4.4). Catalysed by 2-oxoisovalerate dehydrogenase E1 component subunit beta: BCKDHB.
* Enzyme N6-(lipoyl)lysine + 2-Methyl-1-hydroxybutyl-ThPP => [Dihydrolipoyllysine-residue (2-methylpropanoyl)transferase] S-(2-methylbutanoyl)dihydrolipoyllysine + Thiamin diphosphate. 2-Methyl-1-hydroxybutyl-ThPP + Enzyme N6-(lipoyl)lysine <=> [Dihydrolipoyllysine-residue (2-methylpropanoyl)transferase] S-(2-methylbutanoyl)dihydrolipoyllysine + Thiamin diphosphate (R07604, EC 1.2.4.4). Catalysed by 2-oxoisovalerate dehydrogenase E1 component subunit beta: BCKDHB.
* [Dihydrolipoyllysine-residue (2-methylpropanoyl)transferase] S-(2-methylbutanoyl)dihydrolipoyllysine => (S)-2-Methylbutanoyl-CoA + Enzyme N6-(dihydrolipoyl)lysine. (S)-2-Methylbutanoyl-CoA + Enzyme N6-(dihydrolipoyl)lysine <=> CoA + [Dihydrolipoyllysine-residue (2-methylpropanoyl)transferase] S-(2-methylbutanoyl)dihydrolipoyllysine (R03174, EC 2.3.1.168). Catalysed by 2-oxoisovalerate dehydrogenase E2 component (dihydrolipoyl transacylase): DBT.
* (S)-2-Methylbutanoyl-CoA => 2-Methylbut-2-enoyl-CoA. (S)-2-Methylbutanoyl-CoA + Acceptor <=> 2-Methylbut-2-enoyl-CoA + Reduced acceptor (R03172, EC 1.3.8.1, 1.3.8.5). Catalysed by butyryl-CoA dehydrogenase: ACADS (135189027); short-chain 2-methylacyl-CoA dehydrogenase: ACADSB (135188687).
* 2-Methylbut-2-enoyl-CoA => (2S,3S)-3-Hydroxy-2-methylbutanoyl-CoA. (2S,3S)-3-Hydroxy-2-methylbutanoyl-CoA <=> 2-Methylbut-2-enoyl-CoA + H2O (R04204, EC 4.2.1.17). Catalysed by enoyl-CoA hydratase: ECHS1 (135176176); enoyl-CoA hydratase / 3-hydroxyacyl-CoA dehydrogenase / 3,2-trans-enoyl-CoA isomerase: EHHADH (135186880); enoyl-CoA hydratase / long-chain 3-hydroxyacyl-CoA dehydrogenase: HADHA (135176990).
* (2S,3S)-3-Hydroxy-2-methylbutanoyl-CoA <=> 2-Methylacetoacetyl-CoA. (2S,3S)-3-Hydroxy-2-methylbutanoyl-CoA + NAD+ <=> 2-Methylacetoacetyl-CoA + NADH + H+ (R04203, EC 1.1.1.35). Catalysed by 3-hydroxyacyl-CoA dehydrogenase: HADH (135178026); enoyl-CoA hydratase / 3-hydroxyacyl-CoA dehydrogenase / 3,2-trans-enoyl-CoA isomerase: EHHADH.
* 2-Methylacetoacetyl-CoA => Propanoyl-CoA + Acetyl-CoA. Propanoyl-CoA + Acetyl-CoA <=> CoA + 2-Methylacetoacetyl-CoA (R00927, EC 2.3.1.16). Catalysed by acetyl-CoA acyltransferase 2: ACAA2 (135173445); acetyl-CoA acyltransferase: HADHB (135176991); acetyl-CoA acyltransferase 1: ACAA1 (135185775).
* Acetyl-CoA <=> Acetoacetyl-CoA. 2 Acetyl-CoA <=> CoA + Acetoacetyl-CoA (R00238, EC 2.3.1.16, 2.3.1.9). Catalysed by acetyl-CoA C-acetyltransferase: ACAT2 (135183349), ACAT1 (135190153); acetyl-CoA acyltransferase 2: ACAA2; acetyl-CoA acyltransferase: HADHB; acetyl-CoA acyltransferase 1: ACAA1.
* Acetyl-CoA + Acetoacetyl-CoA => (S)-3-Hydroxy-3-methylglutaryl-CoA. (S)-3-Hydroxy-3-methylglutaryl-CoA + CoA <=> Acetyl-CoA + H2O + Acetoacetyl-CoA (R01978, EC 2.3.3.10). Catalysed by hydroxymethylglutaryl-CoA synthase: HMGCS2 (135177854), HMGCS1 (135193156).
* [Dihydrolipoyllysine-residue (2-methylpropanoyl)transferase] S-(2-methylpropanoyl)dihydrolipoyllysine => 2-Methylpropanoyl-CoA + Enzyme N6-(dihydrolipoyl)lysine. 2-Methylpropanoyl-CoA + Enzyme N6-(dihydrolipoyl)lysine <=> CoA + [Dihydrolipoyllysine-residue (2-methylpropanoyl)transferase] S-(2-methylpropanoyl)dihydrolipoyllysine (R02662, EC 2.3.1.168). Catalysed by 2-oxoisovalerate dehydrogenase E2 component (dihydrolipoyl transacylase): DBT.
* 2-Methylpropanoyl-CoA => 2-Methylprop-2-enoyl-CoA. 2-Methylpropanoyl-CoA + Acceptor <=> 2-Methylprop-2-enoyl-CoA + Reduced acceptor (R02661, EC 1.3.8.1, 1.3.8.5, 1.3.99.-). Catalysed by butyryl-CoA dehydrogenase: ACADS; short-chain 2-methylacyl-CoA dehydrogenase: ACADSB; isobutyryl-CoA dehydrogenase: ACAD8 (135191226).
* 2-Methylprop-2-enoyl-CoA => (S)-3-Hydroxyisobutyryl-CoA. 2-Methylprop-2-enoyl-CoA + H2O <=> (S)-3-Hydroxyisobutyryl-CoA (R04224, EC 4.2.1.17). Catalysed by enoyl-CoA hydratase: ECHS1; enoyl-CoA hydratase / 3-hydroxyacyl-CoA dehydrogenase / 3,2-trans-enoyl-CoA isomerase: EHHADH; enoyl-CoA hydratase / long-chain 3-hydroxyacyl-CoA dehydrogenase: HADHA.
* (S)-3-Hydroxyisobutyryl-CoA => (S)-3-Hydroxyisobutyrate. (S)-3-Hydroxyisobutyryl-CoA + H2O <=> CoA + (S)-3-Hydroxyisobutyrate (R05064, EC 3.1.2.4). Catalysed by 3-hydroxyisobutyryl-CoA hydrolase: HIBCH (135183053).
* (S)-3-Hydroxyisobutyrate <=> (S)-Methylmalonate semialdehyde. (S)-3-Hydroxyisobutyrate + NAD+ <=> (S)-Methylmalonate semialdehyde + NADH + H+ (R05066, EC 1.1.1.31). Catalysed by 3-hydroxyisobutyrate dehydrogenase: HIBADH (135187942).
* (S)-Methylmalonate semialdehyde => Methylmalonate. (S)-Methylmalonate semialdehyde + NAD+ + H2O <=> Methylmalonate + NADH + H+ (R03869, EC 1.2.1.3). Catalysed by aldehyde dehydrogenase (NAD+): 135187309, ALDH3A2 (135187387), ALDH2 (135188933); aldehyde dehydrogenase family 9 member A1: ALDH9A1 (135177768); aldehyde dehydrogenase family 7 member A1: ALDH7A1 (135193223).
* Methylmalonate => (R)-Methylmalonyl-CoA. Methylmalonate + CoA + ATP <=> (R)-Methylmalonyl-CoA + AMP + Diphosphate (R03383, EC 6.2.1.-). Catalysed by malonyl-CoA/methylmalonyl-CoA synthetase: ACSF3 (135184406).
* (S)-Methylmalonate semialdehyde => Methylmalonate. Methylmalonate + Hydrogen peroxide <=> (S)-Methylmalonate semialdehyde + Oxygen + H2O (R03871, EC 1.2.3.1). Catalysed by aldehyde oxidase: AOX1 (135183384).
* 3-Methylcrotonyl-CoA <=> 3-Hydroxyisovaleryl-CoA. 3-Hydroxyisovaleryl-CoA <=> 3-Methylcrotonyl-CoA + H2O (R04137, EC 4.2.1.17). Catalysed by enoyl-CoA hydratase: ECHS1; enoyl-CoA hydratase / 3-hydroxyacyl-CoA dehydrogenase / 3,2-trans-enoyl-CoA isomerase: EHHADH; enoyl-CoA hydratase / long-chain 3-hydroxyacyl-CoA dehydrogenase: HADHA.
* Acetoacetate <=> Acetoacetyl-CoA. Succinyl-CoA + Acetoacetate <=> Succinate + Acetoacetyl-CoA (R00410, EC 2.8.3.5). Catalysed by 3-oxoacid CoA-transferase: OXCT1 (135173593).
* Acetoacetate => Acetoacetyl-CoA. ATP + Acetoacetate + CoA <=> AMP + Diphosphate + Acetoacetyl-CoA (R01357, EC 6.2.1.16). Catalysed by acetoacetyl-CoA synthetase: AACS (135188645).
* L-Valine <=> 3-Methyl-2-oxobutanoic acid. L-Valine + 2-Oxoglutarate <=> 3-Methyl-2-oxobutanoic acid + L-Glutamate (R01214, EC 2.6.1.42). Catalysed by branched-chain amino acid aminotransferase: BCAT1.
* (R)-3-Amino-2-methylpropanoate <=> 2-Methyl-3-oxopropanoate. (R)-3-Amino-2-methylpropanoate + Pyruvate <=> 2-Methyl-3-oxopropanoate + L-Alanine (R02050, EC 2.6.1.40). Catalysed by alanine-glyoxylate transaminase / (R)-3-amino-2-methylpropionate-pyruvate transaminase: AGXT2 (135193098).
* 2-Methyl-3-oxopropanoate => Propanoyl-CoA. 2-Methyl-3-oxopropanoate + CoA + NAD+ <=> Propanoyl-CoA + CO2 + NADH + H+ (R00922, EC 1.2.1.27). Catalysed by malonate-semialdehyde dehydrogenase (acetylating) / methylmalonate-semialdehyde dehydrogenase: ALDH6A1 (135178445).
* L-Isoleucine <=> (S)-3-Methyl-2-oxopentanoic acid. L-Isoleucine + 2-Oxoglutarate <=> (S)-3-Methyl-2-oxopentanoic acid + L-Glutamate (R02199, EC 2.6.1.42). Catalysed by branched-chain amino acid aminotransferase: BCAT1.
* L-3-Aminoisobutanoate <=> (S)-Methylmalonate semialdehyde. L-3-Aminoisobutanoate + 2-Oxoglutarate <=> (S)-Methylmalonate semialdehyde + L-Glutamate (R04188, EC 2.6.1.22). Catalysed by 4-aminobutyrate aminotransferase / (S)-3-amino-2-methylpropionate transaminase: ABAT (135180543).

Modules complete in this genome:
* Propanoyl-CoA metabolism, propanoyl-CoA => succinyl-CoA (M00741)
